Organism: Lodderomyces metapsilosis. Proteins placed by automatic annotation (unreviewed entries).

Member: cytochrome-c oxidase (EC 7.1.1.9). Genes: cox1 (Q56E72)
  4 Fe(II)-[cytochrome c] + O2 + 8 H(+)(in) = 4 Fe(III)-[cytochrome c] + 2 H2O + 4 H(+)(out) [RHEA:11436]
Other members. Genes: I9W82_004811 (A0A8H7Z8D4), I9W82_004972 (A0A8H7ZBA0)

Pathway: oxidative phosphorylation (energy metabolism) in Lodderomyces metapsilosis.
